ecMitoYeast (mitoYeast-GEM): Reactions with no subsystem (part 11 of 33)
Organism: Saccharomyces cerevisiae S288C
4698 reactions and 1182 genes.

reaction | equation | compartment | EC | gene rule | PMID
[4Fe-4S] iron-sulfur cluster release (No1) | 4 H+ + (Isa scaffold complex)-[4Fe4S] → (Isa saffold complex)-SH + [4Fe-4S] iron-sulfur cluster | mitochondrion | - | ISA1 [YLL027W] and ISA2 [YPR067W] and IBA57 [YJR122W] | -
[3Fe-4S] iron-sulfur cluster synthesis | [4Fe-4S] iron-sulfur cluster → iron(2+) + [3Fe-4S] iron-sulfur cluster | mitochondrion | - | - | -
[3Fe-4S] iron-sulfur cluster transport | ATP [mitochondrion] + H2O [mitochondrion] + [3Fe-4S] iron-sulfur cluster [mitochondrion] → ADP [mitochondrion] + H+ [mitochondrion] + phosphate [mitochondrion] + [3Fe-4S] iron-sulfur cluster [cytoplasm] | several | - | ATM1 [YMR301C] | -
prot_Q12680_modification | [3Fe-4S] iron-sulfur cluster + apo_prot_Q12680 → holo_prot_Q12680 | cytoplasm | - | - | -
prot_P32875_modification_m | 2 [4Fe-4S] iron-sulfur cluster + apo_prot_P32875 → holo_prot_P32875 | mitochondrion | - | NFU1 [YKL040C] and BOL3 [YAL046C] and BOL1 [YAL044W-A] | -
prot_P39522_modification_m | [4Fe-4S] iron-sulfur cluster + apo_prot_P39522 → holo_prot_P39522 | mitochondrion | - | - | -
prot_P39533_modification_m | [4Fe-4S] iron-sulfur cluster + apo_prot_P39533 → holo_prot_P39533 | mitochondrion | - | - | -
prot_P49367_modification_m | [4Fe-4S] iron-sulfur cluster + apo_prot_P49367 → holo_prot_P49367 | mitochondrion | - | - | -
threo-3-hydroxy-L-aspartate ammonia-lyase (reversible) (No1) | ammonium + oxaloacetate + 1.1871e-05 holo_prot_P36007 → Threo-3-hydroxy-L-aspartate | cytoplasm | - | SRY1 [YKL218C] | -
threo-3-hydroxy-L-aspartate ammonia-lyase (No1) | Threo-3-hydroxy-L-aspartate + 1.1871e-05 holo_prot_P36007 → ammonium + oxaloacetate | cytoplasm | - | SRY1 [YKL218C] | -
3-Oxalomalate transport via proton symport (reversible) | H+ [cytoplasm] + 3-oxalomalate(3-) [cytoplasm] → H+ [extracellular] + 3-oxalomalate(3-) [extracellular] | several | - | - | -
3-Oxalomalate transport via proton symport | H+ [extracellular] + 3-oxalomalate(3-) [extracellular] → H+ [cytoplasm] + 3-oxalomalate(3-) [cytoplasm] | several | - | - | -
propionyl-CoA transport | ATP [cytoplasm] + H2O [cytoplasm] + propionyl-CoA [cytoplasm] → ADP [mitochondrion] + H+ [mitochondrion] + phosphate [mitochondrion] + propionyl-CoA [mitochondrion] | several | - | - | -
carnitine O-acetyltransferase (arm) | (R)-carnitine + propionyl-CoA → pmet_r_4648 | cytoplasm | - | YAT1 [YAR035W] or YAT2 [YER024W] | -
carnitine O-acetyltransferase (No1) | 2.0833e-07 holo_prot_P80235 + pmet_r_4648 → coenzyme A + O-propionyl-carnitine | cytoplasm | - | YAT1 [YAR035W] | -
carnitine-acetylcarnithine carrier | (R)-carnitine [mitochondrion] + O-propionyl-carnitine [cytoplasm] → (R)-carnitine [cytoplasm] + O-propionyl-carnitine [mitochondrion] | several | - | CRC1 [YOR100C] | -
carnitine transport | (R)-carnitine [cytoplasm] → (R)-carnitine [peroxisome] | several | - | - | -
carnitine-acetylcarnitine carrier | (R)-carnitine [cytoplasm] + O-acetylcarnitine [peroxisome] → (R)-carnitine [peroxisome] + O-acetylcarnitine [cytoplasm] | several | - | - | -
carnithine-acetylcarnithine carrier | (R)-carnitine [mitochondrion] + O-acetylcarnitine [cytoplasm] → (R)-carnitine [cytoplasm] + O-acetylcarnitine [mitochondrion] | several | - | CRC1 [YOR100C] | -
L-carnitine transport (reversible) | (R)-carnitine [cytoplasm] → (R)-carnitine [extracellular] | several | - | AGP2 [YBR132C] | -
L-carnitine transport | (R)-carnitine [extracellular] → (R)-carnitine [cytoplasm] | several | - | AGP2 [YBR132C] | -
O-acetylcarnintine transport into mitochondria | O-acetylcarnitine [cytoplasm] → O-acetylcarnitine [mitochondrion] | several | - | CRC1 [YOR100C] | -
carnitine O-acetyltransferase (No1) | coenzyme A + O-propionyl-carnitine + 1.0808e-06 holo_prot_P32796 → (R)-carnitine + propionyl-CoA | mitochondrion | - | CAT2 [YML042W] | -
L-carnitine transport | (R)-carnitine [mitochondrion] → (R)-carnitine [cytoplasm] | several | - | CRC1 [YOR100C] | -
O-propionylcarnintine transport into mitochondria | O-propionyl-carnitine [cytoplasm] → O-propionyl-carnitine [mitochondrion] | several | - | CRC1 [YOR100C] | -
carnitine O-acetyltransferase (No2) | 2.0833e-07 holo_prot_P40017 + pmet_r_4648 → coenzyme A + O-propionyl-carnitine | cytoplasm | - | YAT2 [YER024W] | -
D-ribose 5-phosphate,D-glyceraldehyde 3-phosphate pyridoxal 5-phosphate-lyase (glutamine-hydrolyzing) (No2) | 4.4452e-08 holo_prot_P53823 + pmet_r_4211 → H+ + 3 H2O + L-glutamate + phosphate + pyridoxal 5'-phosphate | cytoplasm | - | SNO2 [YNL334C] | -
D-ribose 5-phosphate,D-glyceraldehyde 3-phosphate pyridoxal 5-phosphate-lyase (glutamine-hydrolyzing) (reversible) (No2) | 4.4452e-08 holo_prot_P53823 + pmet_r_4211_REV → glyceraldehyde 3-phosphate + L-glutamine + aldehydo-D-ribose 5-phosphate | cytoplasm | - | SNO2 [YNL334C] | -
Pyridoxine:NADP+ 4-oxidoreductase (reversible) (No1) | H+ + NADPH + pyridoxal + 2.3641e-06 holo_prot_Q06494 → NADP(+) + pyridoxine | cytoplasm | - | YPR127W | -
pyridoxine symport (reversible) | H+ [cytoplasm] + pyridoxine [cytoplasm] → H+ [extracellular] + pyridoxine [extracellular] | several | - | TPN1 [YGL186C] | -
pyridoxine symport | H+ [extracellular] + pyridoxine [extracellular] → H+ [cytoplasm] + pyridoxine [cytoplasm] | several | - | TPN1 [YGL186C] | -
xylitol transport (reversible) | xylitol [cytoplasm] → xylitol [extracellular] | several | - | HXT15 [YDL245C] or FPS1 [YLL043W] | -
xylitol transport | xylitol [extracellular] → xylitol [cytoplasm] | several | - | HXT15 [YDL245C] or FPS1 [YLL043W] | -
prot_P33421_modification_mm | 0.5 ferroheme b [mitochondrion] + apo_prot_P33421 [mitochondrial membrane] → holo_prot_P33421 [mitochondrial membrane] | several | - | - | -
Mg(2+) transport (reversible) | H+ [cytoplasm] + Mg(2+) [cytoplasm] → H+ [extracellular] + Mg(2+) [extracellular] | several | - | HIP1 [YGR191W] or ALR1 [YOL130W] | -
Mg(2+) transport | H+ [extracellular] + Mg(2+) [extracellular] → H+ [cytoplasm] + Mg(2+) [cytoplasm] | several | - | HIP1 [YGR191W] or ALR1 [YOL130W] | -
2-aminobutyrate transport (reversible) | H+ [cytoplasm] + 2-aminobutanoate [cytoplasm] → H+ [extracellular] + 2-aminobutanoate [extracellular] | several | - | - | -
2-aminobutyrate transport | H+ [extracellular] + 2-aminobutanoate [extracellular] → H+ [cytoplasm] + 2-aminobutanoate [cytoplasm] | several | - | - | -
3-Oxopropanoate:NAD+ oxidoreductase (decarboxylating, CoA-acetylating) | coenzyme A + NAD + 3-oxopropanoate → acetyl-CoA + carbon dioxide + NADH | cytoplasm | 1.2.1.-, 1.2.1.18, 1.2.1.27 | - | -
3-oxopropanoate carboxy-lyase | H+ + 3-oxopropanoate → acetaldehyde + carbon dioxide | cytoplasm | 4.1.1.-, 4.2.1.155 | - | -
Acetylcysteine transport via proton symport (reversible) | H+ [cytoplasm] + N-acetyl-L-cysteine [cytoplasm] → H+ [extracellular] + N-acetyl-L-cysteine [extracellular] | several | - | - | -
Acetylcysteine transport via proton symport | H+ [extracellular] + N-acetyl-L-cysteine [extracellular] → H+ [cytoplasm] + N-acetyl-L-cysteine [cytoplasm] | several | - | - | -
(R)-lactate passive transport (reversible) | (R)-lactate [mitochondrial intermembrane space] → (R)-lactate [cytoplasm] | several | - | - | -
D-lactate transport (reversible) | (R)-lactate [cytoplasm] + H+ [cytoplasm] → (R)-lactate [extracellular] + H+ [extracellular] | several | - | JEN1 [YKL217W] | -
D-lactate transport | (R)-lactate [extracellular] + H+ [extracellular] → (R)-lactate [cytoplasm] + H+ [cytoplasm] | several | - | JEN1 [YKL217W] | -
(R)-lactate hydro-lyase (arm) | (R)-lactate + H+ → pmet_r_4236 | cytoplasm | - | HSP31 [YDR533C] or SNO4 [YMR322C] or HSP33 [YOR391C] or HSP32 [YPL280W] | -
(R)-lactate hydro-lyase (No1) | 0.00022222 holo_prot_Q04432 + pmet_r_4236 → H2O + methylglyoxal | cytoplasm | - | HSP31 [YDR533C] | -
(R)-lactate hydro-lyase (No2) | 0.00022222 holo_prot_Q04902 + pmet_r_4236 → H2O + methylglyoxal | cytoplasm | - | SNO4 [YMR322C] | -
(R)-lactate hydro-lyase (No3) | 0.00022222 holo_prot_Q08914 + pmet_r_4236 → H2O + methylglyoxal | cytoplasm | - | HSP33 [YOR391C] | -
(R)-lactate hydro-lyase (No4) | 0.00022222 holo_prot_Q08992 + pmet_r_4236 → H2O + methylglyoxal | cytoplasm | - | HSP32 [YPL280W] | -
(R)-lactate hydro-lyase (reversible) (No2) | 0.00022222 holo_prot_Q04902 + pmet_r_4236_REV → (R)-lactate + H+ | cytoplasm | - | SNO4 [YMR322C] | -
(R)-lactate hydro-lyase (reversible) (No3) | 0.00022222 holo_prot_Q08914 + pmet_r_4236_REV → (R)-lactate + H+ | cytoplasm | - | HSP33 [YOR391C] | -
(R)-lactate hydro-lyase (reversible) (No4) | 0.00022222 holo_prot_Q08992 + pmet_r_4236_REV → (R)-lactate + H+ | cytoplasm | - | HSP32 [YPL280W] | -
dihydroxyacetone phosphate transport, cytoplasm-ER membrane | dihydroxyacetone phosphate [cytoplasm] → dihydroxyacetone phosphate [endoplasmic reticulum membrane] | several | - | - | -
dihydroxyacetone phosphate transport, cytoplasm-ER membrane (reversible) | dihydroxyacetone phosphate [endoplasmic reticulum membrane] → dihydroxyacetone phosphate [cytoplasm] | several | - | - | -
dihydroxyacetone phosphate transport, cytoplasm-lipid particle | dihydroxyacetone phosphate [cytoplasm] → dihydroxyacetone phosphate [lipid particle] | several | - | - | -
dihydroxyacetone phosphate transport, cytoplasm-lipid particle (reversible) | dihydroxyacetone phosphate [lipid particle] → dihydroxyacetone phosphate [cytoplasm] | several | - | - | -
dihydroxyacetone phosphate passive transport | dihydroxyacetone phosphate [cytoplasm] → dihydroxyacetone phosphate [mitochondrial intermembrane space] | several | - | - | -
L-alanylglycine transport via proton antiport (reversible) | H+ [cytoplasm] + Ala-Gly [cytoplasm] → H+ [extracellular] + Ala-Gly [extracellular] | several | - | DAL5 [YJR152W] or PTR2 [YKR093W] | -
L-alanylglycine transport via proton antiport | H+ [extracellular] + Ala-Gly [extracellular] → H+ [cytoplasm] + Ala-Gly [cytoplasm] | several | - | DAL5 [YJR152W] or PTR2 [YKR093W] | -
Methionine aminopeptidase 2 (MAP 2) (MetAP 2) (EC 3.4.11.18) (Peptidase M) (No2) | 1.177e-05 holo_prot_Q01662 [cytoplasm] + pmet_r_4156 [vacuole] → L-methionine [vacuole] + L-alanine [vacuole] | several | - | MAP1 [YLR244C] | -
Met-Ala transport via proton symport (extracellular to cytosol) (reversible) | H+ [cytoplasm] + Met-Ala [cytoplasm] → H+ [extracellular] + Met-Ala [extracellular] | several | - | DAL5 [YJR152W] or PTR2 [YKR093W] | -
Met-Ala transport via proton symport (extracellular to cytosol) | H+ [extracellular] + Met-Ala [extracellular] → H+ [cytoplasm] + Met-Ala [cytoplasm] | several | - | DAL5 [YJR152W] or PTR2 [YKR093W] | -
Methionine aminopeptidase 2 (MAP 2) (MetAP 2) (EC 3.4.11.18) (Peptidase M) (reversible) (No2) | 1.177e-05 holo_prot_Q01662 [cytoplasm] + pmet_r_4156_REV [vacuole] → H2O [vacuole] + Met-Ala [vacuole] | several | - | MAP1 [YLR244C] | -
N-Acetylmethionine transport via proton symport (reversible) | H+ [cytoplasm] + N(alpha)-acetyl-L-methionine [cytoplasm] → H+ [extracellular] + N(alpha)-acetyl-L-methionine [extracellular] | several | - | - | -
N-Acetylmethionine transport via proton symport | H+ [extracellular] + N(alpha)-acetyl-L-methionine [extracellular] → H+ [cytoplasm] + N(alpha)-acetyl-L-methionine [cytoplasm] | several | - | - | -
glycyl-tRNA synthetase (No1) | ATP + L-glycine + tRNA(Gly) + 0.00038052 holo_prot_P38088 → AMP + diphosphate + Gly-tRNA(Gly) | mitochondrion | - | GRS1 [YBR121C] | -
L-arginyl-tRNA(Arg):protein arginyltransferase (reversible) (No1) | H+ + tRNA(Arg) + L-Arginyl-protein + 0.0041646 holo_prot_P16639 → Arg-tRNA(Arg) + Protein | cytoplasm | - | ATE1 [YGL017W] | -
L-arginyl-tRNA(Arg):protein arginyltransferase (No1) | Arg-tRNA(Arg) + Protein + 0.0041646 holo_prot_P16639 → H+ + tRNA(Arg) + L-Arginyl-protein | cytoplasm | - | ATE1 [YGL017W] | -
D-aminoacyl-tRNA deacylase (DTD) (EC 3.1.1.96) (D-tyrosyl-tRNA(Tyr) deacylase) (Gly-tRNA(Ala) deacylase) (EC 3.1.1.-) (reversible) (No1) | H+ + tRNA(Tyr) + D-tyrosine + 2.8374e-07 holo_prot_Q07648 → H2O + D-tyrosyl-tRNA(Tyr) | cytoplasm | - | DTD1 [YDL219W] | -
D-aminoacyl-tRNA deacylase (DTD) (EC 3.1.1.96) (D-tyrosyl-tRNA(Tyr) deacylase) (Gly-tRNA(Ala) deacylase) (EC 3.1.1.-) (No1) | H2O + D-tyrosyl-tRNA(Tyr) + 2.8374e-07 holo_prot_Q07648 → H+ + tRNA(Tyr) + D-tyrosine | cytoplasm | - | DTD1 [YDL219W] | -
L-proline:tRNA(Pro) ligase (AMP-forming) (No1) | ATP + L-proline + tRNA(Pro) + 4.9603e-05 holo_prot_P39965 → AMP + diphosphate + Pro-tRNA(Pro) | mitochondrion | - | AIM10 [YER087W] | -
seryl-tRNA synthetase (No1) | ATP + L-serine + tRNA(Ser) + 7.1225e-05 holo_prot_P38705 → AMP + diphosphate + Ser-tRNA(Ser) | mitochondrion | - | DIA4 [YHR011W] | -
L-cysteine:sulfur-acceptor sulfurtransferase (reversible) (No1) | L-alanine + (sulfur carrier)-SH + 2.0261e-06 holo_prot_P25374 + 2.0261e-06 holo_prot_P32463 + 2.0261e-06 holo_prot_Q6Q560 → (sulfur carrier)-H + L-cysteine | mitochondrion | - | NFS1 [YCL017C] and ISD11 [YER048W-A] and ACP1 [YKL192C] | -
folic acid transport (reversible) | folate [cytoplasm] → folate [extracellular] | several | - | - | -
folic acid transport | folate [extracellular] → folate [cytoplasm] | several | - | - | -
dihydrofolate synthase (No2) | 0.022878 holo_prot_Q12676 + pmet_r_4634 → ADP + dihydrofolic acid + phosphate | mitochondrion | - | FOL3 [YMR113W] | -
glycine C-acetyltransferase | coenzyme A + L-2-amino-3-oxobutanoate → acetyl-CoA + L-glycine | cytoplasm | - | - | -
spontaneous kynurenic acid to quinaldic acid | kynurenic acid → quinaldic acid | cytoplasm | - | - | -
spontaneous 2-amino-3-carboxymuconate-6-semialdehyde to quinolinate | 2-amino-3-carboxymuconate-6-semialdehyde → H2O + quinolinate | cytoplasm | - | - | -
lysoPA phosphatase (16:0), cytoplasm | H2O + 1-acyl-sn-glycerol 3-phosphate (16:0) → phosphate + 1-monoglyceride (16:0) | cytoplasm | - | PHM8 [YER037W] | -
lysoPA phosphatase (16:1), cytoplasm | H2O + 1-acyl-sn-glycerol 3-phosphate (16:1) → phosphate + 1-monoglyceride (16:1) | cytoplasm | - | PHM8 [YER037W] | -
lysoPA phosphatase (18:0), cytoplasm | H2O + 1-acyl-sn-glycerol 3-phosphate (18:0) → phosphate + 1-monoglyceride (18:0) | cytoplasm | - | PHM8 [YER037W] | -
lysoPA phosphatase (18:1), cytoplasm | H2O + 1-acyl-sn-glycerol 3-phosphate (18:1) → phosphate + 1-monoglyceride (18:1) | cytoplasm | - | PHM8 [YER037W] | -
taurcholate via ABC system | ATP [cytoplasm] + H2O [cytoplasm] + taurocholic acid [cytoplasm] → ADP [cytoplasm] + H+ [cytoplasm] + phosphate [cytoplasm] + taurocholic acid [vacuole] | several | - | YBT1 [YLL048C] | -
4-aminobutyrate transport | gamma-aminobutyrate [extracellular] + H+ [extracellular] → gamma-aminobutyrate [cytoplasm] + H+ [cytoplasm] | several | - | UGA4 [YDL210W] or PUT4 [YOR348C] | -
5-aminolevulinate transport | 5-aminolevulinate [extracellular] + H+ [extracellular] → 5-aminolevulinate [cytoplasm] + H+ [cytoplasm] | several | - | UGA4 [YDL210W] | -
5-aminolevulinate transport | 5-aminolevulinate [cytoplasm] → 5-aminolevulinate [mitochondrion] | several | - | - | -
5-aminolevulinate transport (reversible) | 5-aminolevulinate [mitochondrion] → 5-aminolevulinate [cytoplasm] | several | - | - | -
adenine transport | adenine [extracellular] + H+ [extracellular] → adenine [cytoplasm] + H+ [cytoplasm] | several | - | FCY2 [YER056C] or FCY21 [YER060W] or FCY22 [YER060W-A] or TPN1 [YGL186C] | -
adenine transport | adenine [cytoplasm] → adenine [mitochondrion] | several | - | - | -
adenine transport (reversible) | adenine [mitochondrion] → adenine [cytoplasm] | several | - | - | -
adenosine transport | adenosine [extracellular] + H+ [extracellular] → adenosine [cytoplasm] + H+ [cytoplasm] | several | - | FUN26 [YAL022C] | -
ADP/ATP transporter | ADP [peroxisome] + ATP [cytoplasm] + H+ [peroxisome] → ADP [cytoplasm] + ATP [peroxisome] + H+ [cytoplasm] | several | - | ANT1 [YPR128C] | -
allantoate uniport | allantoate [extracellular] → allantoate [cytoplasm] | several | - | DAL5 [YJR152W] | -
allantoin uniport | allantoin [extracellular] → allantoin [cytoplasm] | several | - | DAL4 [YIR028W] | -
ammonia transport | ammonium [extracellular] → ammonium [cytoplasm] | several | - | ATO3 [YDR384C] or MEP1 [YGR121C] or MEP2 [YNL142W] or MEP3 [YPR138C] | -
AMP/ATP transporter | AMP [peroxisome] + ATP [cytoplasm] + H+ [peroxisome] → AMP [cytoplasm] + ATP [peroxisome] + H+ [cytoplasm] | several | - | ANT1 [YPR128C] | -
cytidine transport | cytidine [extracellular] + H+ [extracellular] → cytidine [cytoplasm] + H+ [cytoplasm] | several | - | FUN26 [YAL022C] | -
cytosine transport | cytosine [extracellular] + H+ [extracellular] → cytosine [cytoplasm] + H+ [cytoplasm] | several | - | FCY2 [YER056C] or FCY21 [YER060W] or FCY22 [YER060W-A] or TPN1 [YGL186C] | -
glutathione transport | glutathione [extracellular] → glutathione [cytoplasm] | several | - | OPT1 [YJL212C] | -
reduced glutathione via ABC system | ATP [cytoplasm] + glutathione [cytoplasm] + H2O [cytoplasm] → ADP [cytoplasm] + glutathione [vacuole] + H+ [cytoplasm] + phosphate [cytoplasm] | several | - | YCF1 [YDR135C] | -
glutathione transport (reversible) | glutathione [vacuole] → glutathione [cytoplasm] | several | - | YCF1 [YDR135C] or BPT1 [YLL015W] | -
glutathione transport | glutathione [cytoplasm] → glutathione [vacuole] | several | - | YCF1 [YDR135C] or BPT1 [YLL015W] | -
glutathione transport | glutathione [cytoplasm] → glutathione [endoplasmic reticulum] | several | - | - | -
glutathione transport (reversible) | glutathione [endoplasmic reticulum] → glutathione [cytoplasm] | several | - | - | -
(5-glutamyl)-peptide:amino-acid 5-glutamyltransferase (No1) | glutathione + H2O + 7.3099e-09 holo_prot_P38149 + 7.3099e-09 holo_prot_P53871 → L-cysteinylglycine + L-glutamate | cytoplasm | - | DUG2 [YBR281C] and DUG3 [YNL191W] | -
Glutathione-specific gamma-glutamylcyclotransferase (Gamma-GCG) (EC 4.3.2.-) (No1) | glutathione + 0.00043403 holo_prot_P32656 → L-cysteinylglycine + 5-oxo-L-proline | cytoplasm | - | GCG1 [YER163C] | -
5-oxo-L-proline amidohydrolase (ATP-hydrolysing) (No1) | ATP + 2 H2O + 5-oxo-L-proline + 0.0023742 holo_prot_P28273 → ADP + H+ + L-glutamate + phosphate | cytoplasm | - | OXP1 [YKL215C] | -
Glutathione S-transferase 1 (EC 2.5.1.18) (GST-I) (arm) | glutathione + RX → pmet_r_4200 | cytoplasm | - | GTO3 [YMR251W] or ECM4 [YKR076W] | -
Glutathione S-transferase 1 (EC 2.5.1.18) (GST-I) (No1) | 2.5184e-05 holo_prot_Q04806 + pmet_r_4200 → HX + R-S-glutathione | cytoplasm | - | GTO3 [YMR251W] | -
Glutathione S-transferase 1 (EC 2.5.1.18) (GST-I) (reversible) (arm) | HX + R-S-glutathione → pmet_r_4200_REV | cytoplasm | - | GTO3 [YMR251W] or ECM4 [YKR076W] | -
Glutathione S-transferase 1 (EC 2.5.1.18) (GST-I) (reversible) (No1) | 7.2755e-06 holo_prot_Q04806 + pmet_r_4200_REV → glutathione + RX | cytoplasm | - | GTO3 [YMR251W] | -
glutathione:dehydroascorbate oxidoreductase (No1) | 2 glutathione + dehydroascorbate + 5.565e-09 holo_prot_P36156 → glutathione disulfide + ascorbate | cytoplasm | - | ECM4 [YKR076W] | -
glutathione:dehydroascorbate oxidoreductase (reversible) (No1) | glutathione disulfide + ascorbate + 2.7825e-09 holo_prot_P36156 → 2 glutathione + dehydroascorbate | cytoplasm | - | ECM4 [YKR076W] | -
Glutathione S-transferase 1 (EC 2.5.1.18) (GST-I) (reversible) (No2) | 2.7825e-09 holo_prot_P36156 + pmet_r_4200_REV → glutathione + RX | cytoplasm | - | ECM4 [YKR076W] | -
Glutathione S-transferase 1 (EC 2.5.1.18) (GST-I) (No2) | 2.7825e-09 holo_prot_P36156 + pmet_r_4200 → HX + R-S-glutathione | cytoplasm | - | ECM4 [YKR076W] | -
Glutathione S-transferase 1 (EC 2.5.1.18) (GST-I) (No1) | RX [endoplasmic reticulum] + glutathione [endoplasmic reticulum] + 2.5184e-05 holo_prot_P40582 [cytoplasm] → HX [endoplasmic reticulum] + R-S-glutathione [endoplasmic reticulum] | several | - | GTT1 [YIR038C] | -
Glutathione S-transferase 1 (EC 2.5.1.18) (GST-I) (reversible) (No1) | HX [endoplasmic reticulum] + R-S-glutathione [endoplasmic reticulum] + 7.2755e-06 holo_prot_P40582 [cytoplasm] → RX [endoplasmic reticulum] + glutathione [endoplasmic reticulum] | several | - | GTT1 [YIR038C] | -
glycogen vacuolar 'transport' via autophagy | glycogen [cytoplasm] → glycogen [vacuole] | several | - | - | -
inositol transport | H+ [extracellular] + myo-inositol [extracellular] → H+ [cytoplasm] + myo-inositol [cytoplasm] | several | - | ITR1 [YDR497C] or ITR2 [YOL103W] | -
myo-inositol transport, cytoplasm-ER membrane | myo-inositol [cytoplasm] → myo-inositol [endoplasmic reticulum membrane] | several | - | - | -
myo-inositol transport, cytoplasm-ER membrane (reversible) | myo-inositol [endoplasmic reticulum membrane] → myo-inositol [cytoplasm] | several | - | - | -
L-cystine transport | H+ [vacuole] + L-cystine [vacuole] → H+ [cytoplasm] + L-cystine [cytoplasm] | several | - | ERS1 [YCR075C] | -
L-lactate transport | (S)-lactate [extracellular] + H+ [extracellular] → (S)-lactate [cytoplasm] + H+ [cytoplasm] | several | - | JEN1 [YKL217W] | -
L-lactate transport | (S)-lactate [cytoplasm] → (S)-lactate [mitochondrion] | several | - | JEN1 [YKL217W] | -
L-lactate transport (reversible) | (S)-lactate [mitochondrion] → (S)-lactate [cytoplasm] | several | - | JEN1 [YKL217W] | -
(S)-lactate passive transport | (S)-lactate [cytoplasm] → (S)-lactate [mitochondrial intermembrane space] | several | - | - | -
(S)-lactate passive transport (reversible) | (S)-lactate [mitochondrial intermembrane space] → (S)-lactate [cytoplasm] | several | - | - | -
N,N'-diformyldityrosine transport | N,N'-diformyldityrosine [cytoplasm] → N,N'-diformyldityrosine [extracellular] | several | - | DTR1 [YBR180W] | -
phosphate transport | H+ [extracellular] + phosphate [extracellular] → H+ [cytoplasm] + phosphate [cytoplasm] | several | - | PHO89 [YBR296C] or PHO87 [YCR037C] or PHO90 [YJL198W] or PHO84 [YML123C] or PHO91 [YNR013C] | -
S-adenosyl-L-methionine transport | H+ [extracellular] + S-adenosyl-L-methionine [extracellular] → H+ [cytoplasm] + S-adenosyl-L-methionine [cytoplasm] | several | - | SAM3 [YPL274W] | -
S-methylmethionine permease | H+ [extracellular] + S-methyl-L-methionine [extracellular] → H+ [cytoplasm] + S-methyl-L-methionine [cytoplasm] | several | - | MMP1 [YLL061W] | -
sodium proton antiporter | H+ [extracellular] + sodium [cytoplasm] → H+ [cytoplasm] + sodium [extracellular] | several | - | NHX1 [YDR456W] or NHA1 [YLR138W] | -
sulfate uniport | sulphate [extracellular] → sulphate [cytoplasm] | several | - | SUL1 [YBR294W] or SUL2 [YLR092W] | -
thiamine transport | H+ [extracellular] + thiamine [extracellular] → H+ [cytoplasm] + thiamine [cytoplasm] | several | - | THI7 [YLR237W] or NRT1 [YOR071C] or THI72 [YOR192C] | -
thiaminase | H2O + thiamine → 4-amino-5-hydroxymethyl-2-methylpyrimidine + 5-(2-hydroxyethyl)-4-methylthiazole + H+ | cytoplasm | - | - | -
UDPgalactose transport | UDP-D-galactose [cytoplasm] → UDP-D-galactose [Golgi] | several | - | HUT1 [YPL244C] | -
uracil transport | H+ [extracellular] + uracil [extracellular] → H+ [cytoplasm] + uracil [cytoplasm] | several | - | FUR4 [YBR021W] | -
pyrimidine-nucleoside phosphorylase (uracil) (reversible) | alpha-D-ribose 1-phosphate(2-) + uracil → phosphate + uridine | cytoplasm | - | - | -
pyrimidine-nucleoside phosphorylase (uracil) | phosphate + uridine → alpha-D-ribose 1-phosphate(2-) + uracil | cytoplasm | - | - | -
yUMP synthetase (arm) | ribose-5-phosphate + uracil → pmet_r_1095 | cytoplasm | - | DEG1 [YFL001W] or PUS2 [YGL063W] or PUS4 [YNL292W] or PUS1 [YPL212C] | -
yUMP synthetase (No1) | 7.6947e-07 holo_prot_P31115 + pmet_r_1095 → H2O + pseudouridine 5'-phosphate | cytoplasm | - | DEG1 [YFL001W] | -
yUMP synthetase (reversible) (arm) | H2O + pseudouridine 5'-phosphate → pmet_r_1095_REV | cytoplasm | - | DEG1 [YFL001W] or PUS2 [YGL063W] or PUS4 [YNL292W] or PUS1 [YPL212C] | -
yUMP synthetase (reversible) (No1) | 7.6947e-07 holo_prot_P31115 + pmet_r_1095_REV → ribose-5-phosphate + uracil | cytoplasm | - | DEG1 [YFL001W] | -
yUMP synthetase (reversible) (No2) | 7.6947e-07 holo_prot_P53167 + pmet_r_1095_REV → ribose-5-phosphate + uracil | cytoplasm | - | PUS2 [YGL063W] | -
yUMP synthetase (reversible) (No3) | 0.00035613 holo_prot_P48567 + pmet_r_1095_REV → ribose-5-phosphate + uracil | cytoplasm | - | PUS4 [YNL292W] | -
yUMP synthetase (reversible) (No4) | 7.6947e-07 holo_prot_Q12211 + pmet_r_1095_REV → ribose-5-phosphate + uracil | cytoplasm | - | PUS1 [YPL212C] | -
yUMP synthetase (No2) | 7.6947e-07 holo_prot_P53167 + pmet_r_1095 → H2O + pseudouridine 5'-phosphate | cytoplasm | - | PUS2 [YGL063W] | -
yUMP synthetase (No3) | 0.00035613 holo_prot_P48567 + pmet_r_1095 → H2O + pseudouridine 5'-phosphate | cytoplasm | - | PUS4 [YNL292W] | -
yUMP synthetase (No4) | 7.6947e-07 holo_prot_Q12211 + pmet_r_1095 → H2O + pseudouridine 5'-phosphate | cytoplasm | - | PUS1 [YPL212C] | -
uridine transport | H+ [extracellular] + uridine [extracellular] → H+ [cytoplasm] + uridine [cytoplasm] | several | - | FUI1 [YBL042C] | -
water diffusion | H2O [extracellular] → H2O [cytoplasm] | several | - | AQY2 [YLL052C] or AQY1 [YPR192W] | -
4-amino-5-hydroxymethyl-2-methylpyrimidine synthetase | 5'-phosphoribosyl-5-aminoimidazole + 2 H+ → 4-amino-5-hydroxymethyl-2-methylpyrimidine + glycolaldehyde + phosphate | cytoplasm | - | THI5 [YFL058W] | -
5'-nucleotidase (AMP) | AMP + H2O → adenosine + phosphate | cytoplasm | - | - | -
acetylcarnitine transport | O-acetylcarnitine [peroxisome] → O-acetylcarnitine [cytoplasm] | several | - | - | -
ADP transport | ADP [cytoplasm] → ADP [nucleus] | several | - | - | -
ADP transport | ADP [cytoplasm] → ADP [endoplasmic reticulum] | several | - | - | -
AMP transport | AMP [nucleus] → AMP [cytoplasm] | several | - | - | -
ATP diffusion | ATP [cytoplasm] → ATP [nucleus] | several | - | - | -
ATP transport | ATP [cytoplasm] → ATP [endoplasmic reticulum] | several | - | - | -
bicarbonate formation | carbon dioxide + H2O → bicarbonate + H+ | mitochondrion | - | - | -
bicarbonate formation (reversible) | bicarbonate + H+ → carbon dioxide + H2O | mitochondrion | - | - | -
bicarbonate formation | carbon dioxide + H2O → bicarbonate + H+ | nucleus | - | - | -
bicarbonate formation (reversible) | bicarbonate + H+ → carbon dioxide + H2O | nucleus | - | - | -
bicarbonate transport (reversible) | bicarbonate [nucleus] → bicarbonate [cytoplasm] | several | - | - | -
bicarbonate transport | bicarbonate [cytoplasm] → bicarbonate [nucleus] | several | - | - | -
ATP:L-threonyl,bicarbonate adenylyltransferase (No1) | ATP + bicarbonate + L-threonine + 1.1384e-05 holo_prot_P32579 → diphosphate + H2O + L-Threonylcarbamoyladenylate | cytoplasm | - | SUA5 [YGL169W] | -
bicarbonate formation (reversible) (No1) | bicarbonate + H+ + 2.9551e-10 holo_prot_P53615 → carbon dioxide + H2O | cytoplasm | - | NCE103 [YNL036W] | -
bicarbonate formation | carbon dioxide + H2O → bicarbonate + H+ | extracellular | - | - | -
bicarbonate formation (reversible) | bicarbonate + H+ → carbon dioxide + H2O | extracellular | - | - | -
chorismate pyruvate lyase | chorismate → 4-hydroxybenzoate + pyruvate | cytoplasm | - | - | -
CMP nucleosidase | CMP + H2O → cytosine + ribose-5-phosphate | cytoplasm | - | - | -
CO2 transport | carbon dioxide [cytoplasm] → carbon dioxide [endoplasmic reticulum] | several | - | - | -
CO2 transport | carbon dioxide [nucleus] → carbon dioxide [cytoplasm] | several | - | - | -
CO2 transport | carbon dioxide [cytoplasm] → carbon dioxide [peroxisome] | several | - | - | -
CO2 transport | carbon dioxide [cytoplasm] → carbon dioxide [mitochondrion] | several | - | - | -
CO2 transport | carbon dioxide [cytoplasm] → carbon dioxide [extracellular] | several | - | - | -
coenzyme A transport | coenzyme A [cytoplasm] → coenzyme A [endoplasmic reticulum] | several | - | - | -
coenzyme A transport | coenzyme A [cytoplasm] → coenzyme A [nucleus] | several | - | - | -
coenzyme A transport | coenzyme A [peroxisome] → coenzyme A [cytoplasm] | several | - | - | -
cytidylate kinase (CMP) | ATP + CMP → ADP + CDP | cytoplasm | - | - | -
CDP transport | CDP [cytoplasm] → CDP [nucleus] | several | - | - | -
CDP transport (reversible) | CDP [nucleus] → CDP [cytoplasm] | several | - | - | -
CDP transport, cytoplasm-ER membrane | CDP [cytoplasm] → CDP [endoplasmic reticulum membrane] | several | - | - | -
CDP transport, cytoplasm-ER membrane (reversible) | CDP [endoplasmic reticulum membrane] → CDP [cytoplasm] | several | - | - | -
ATP deamination | ATP + H+ + H2O → ammonium + ITP | cytoplasm | - | - | -
ADP deamination | ADP + H+ + H2O → ammonium + IDP | cytoplasm | - | - | -
deoxyadenosine transport | 2'-deoxyadenosine [extracellular] → 2'-deoxyadenosine [cytoplasm] | several | - | - | -
deoxycytidine transport | deoxycytidine [extracellular] → deoxycytidine [cytoplasm] | several | - | - | -
deoxyguanosine transport | 2'-deoxyguanosine [extracellular] → 2'-deoxyguanosine [cytoplasm] | several | - | - | -
deoxyinosine transport | 2'-deoxyinosine [extracellular] → 2'-deoxyinosine [cytoplasm] | several | - | - | -
deoxyuridine transport | 2'-deoxyuridine [extracellular] → 2'-deoxyuridine [cytoplasm] | several | - | FUI1 [YBL042C] | -
deoxyuridine kinase (ATP:deoxyuridine) | 2'-deoxyuridine + ATP → ADP + dUMP + H+ | cytoplasm | - | - | -
5'-nucleotidase (dUMP) | dUMP + H2O → 2'-deoxyuridine + phosphate | cytoplasm | - | - | -
dUMP transport | dUMP [cytoplasm] → dUMP [nucleus] | several | - | - | -
dUMP transport (reversible) | dUMP [nucleus] → dUMP [cytoplasm] | several | - | - | -
dihydroneopterin triphosphate pyrophosphatase | 7,8-dihydroneopterin 3'-triphosphate + H2O → 7,8-dihydroneopterin 3'-phosphate + diphosphate + H+ | cytoplasm | - | - | -
dihydroneopterin monophosphate dephosphorylase (No1) | 7,8-dihydroneopterin 3'-phosphate + H2O + 7.2527e-08 holo_prot_Q12154 → 7,8-dihydroneopterin + phosphate | cytoplasm | - | GET3 [YDL100C] | -
dhnpt transport | 7,8-dihydroneopterin [cytoplasm] → 7,8-dihydroneopterin [mitochondrion] | several | - | - | -
dhnpt transport (reversible) | 7,8-dihydroneopterin [mitochondrion] → 7,8-dihydroneopterin [cytoplasm] | several | - | - | -
diphosphate transport | diphosphate [cytoplasm] → diphosphate [peroxisome] | several | - | - | -
formate transport | formate [mitochondrion] → formate [cytoplasm] | several | - | - | -
formate transport (reversible) | formate [cytoplasm] → formate [extracellular] | several | - | AQR1 [YNL065W] | -
formate transport | formate [extracellular] → formate [cytoplasm] | several | - | AQR1 [YNL065W] | -
fructose-1-phosphate kinase | ATP + D-fructose 1-phosphate → ADP + D-fructose 1,6-bisphosphate + H+ | cytoplasm | - | - | -
GDP transport | GDP [Golgi] → GDP [cytoplasm] | several | - | - | -
GDP transport | GDP [cytoplasm] → GDP [nucleus] | several | - | - | -
guanosine transport | guanosine [extracellular] → guanosine [cytoplasm] | several | - | - | -
guanosine kinase | ATP + guanosine → ADP + GMP + H+ | cytoplasm | - | - | -
5'-nucleotidase (GMP) | GMP + H2O → guanosine + phosphate | cytoplasm | - | PHM8 [YER037W] | -
GMP transport via proton symport (reversible) | GMP [cytoplasm] + H+ [cytoplasm] → H+ [extracellular] + GMP [extracellular] | several | - | - | -
GMP transport via proton symport | H+ [extracellular] + GMP [extracellular] → GMP [cytoplasm] + H+ [cytoplasm] | several | - | - | -
H+ diffusion | H+ [extracellular] → H+ [cytoplasm] | several | - | - | -
H+ diffusion | H+ [cytoplasm] → H+ [endoplasmic reticulum] | several | - | - | -
H+ diffusion | H+ [cytoplasm] → H+ [Golgi] | several | - | - | -
H+ diffusion | H+ [cytoplasm] → H+ [lipid particle] | several | - | - | -
H+ diffusion | H+ [cytoplasm] → H+ [nucleus] | several | - | - | -
H+ diffusion | H+ [cytoplasm] → H+ [peroxisome] | several | - | - | -
H+ diffusion | H+ [cytoplasm] → H+ [vacuole] | several | - | - | -
hydrogen peroxide transport | hydrogen peroxide [cytoplasm] → hydrogen peroxide [nucleus] | several | - | - | -
inosine transport | inosine [extracellular] → inosine [cytoplasm] | several | - | - | -
insosine kinase | ATP + inosine → ADP + H+ + IMP | cytoplasm | - | - | -
L-1-pyrroline-3-hydroxy-5-carboxylate spontaneous conversion to L-4-hydroxyglutamate semialdehyde | 1-pyrroline-3-hydroxy-5-carboxylic acid + H+ + H2O → L-4-hydroxyglutamic semialdehyde | mitochondrion | - | - | -
L-2-amino-3-oxobutanoate decarboxylation (spontaneous) | H+ + L-2-amino-3-oxobutanoate → aminoacetone + carbon dioxide | cytoplasm | - | - | -
Aminoacetone:oxygen oxidoreductase(deaminating)(flavin-containing) | aminoacetone + H2O + oxygen → ammonium + hydrogen peroxide + methylglyoxal | cytoplasm | - | - | -
L-isoleucine transport | L-isoleucine [mitochondrion] → L-isoleucine [cytoplasm] | several | - | - | -
L-isoleucine transport | H+ [vacuole] + L-isoleucine [cytoplasm] → H+ [cytoplasm] + L-isoleucine [vacuole] | several | - | AVT1 [YJR001W] | -
L-isoleucine transport (reversible) | H+ [cytoplasm] + L-isoleucine [cytoplasm] → H+ [extracellular] + L-isoleucine [extracellular] | several | - | BAP2 [YBR068C] or TAT1 [YBR069C] or AGP1 [YCL025C] or BAP3 [YDR046C] or GAP1 [YKR039W] | -
L-isoleucine transport | H+ [extracellular] + L-isoleucine [extracellular] → H+ [cytoplasm] + L-isoleucine [cytoplasm] | several | - | BAP2 [YBR068C] or TAT1 [YBR069C] or AGP1 [YCL025C] or BAP3 [YDR046C] or GAP1 [YKR039W] | -
NADPH transport | NADPH [cytoplasm] → NADPH [endoplasmic reticulum] | several | - | - | -
NMN transport | NMN [extracellular] → NMN [cytoplasm] | several | - | - | -
NMN transport | NMN [cytoplasm] → NMN [nucleus] | several | - | - | -
NMN transport (reversible) | NMN [nucleus] → NMN [cytoplasm] | several | - | - | -
NMN transport | NMN [cytoplasm] → NMN [peroxisome] | several | - | - | -
NMN transport (reversible) | NMN [peroxisome] → NMN [cytoplasm] | several | - | - | -
O2 transport | oxygen [cytoplasm] → oxygen [endoplasmic reticulum] | several | - | - | -
O2 transport | oxygen [cytoplasm] → oxygen [mitochondrion] | several | - | - | -
O2 transport | oxygen [extracellular] → oxygen [cytoplasm] | several | - | - | -
O2 transport | oxygen [cytoplasm] → oxygen [peroxisome] | several | - | - | -
oxidized glutathione uniport | glutathione disulfide [extracellular] → glutathione disulfide [cytoplasm] | several | - | OPT1 [YJL212C] | -
phosphate transport | phosphate [cytoplasm] → phosphate [vacuole] | several | - | PHO91 [YNR013C] | -
pyrimidine phosphatase | 5-amino-6-(5-phosphoribitylamino)uracil + H2O → 5-amino-6-(D-ribitylamino)uracil + phosphate | cytoplasm | - | - | -
pyrophosphate transport | diphosphate [cytoplasm] → diphosphate [mitochondrion] | several | - | - | -
riboflavin transport | riboflavin [extracellular] → riboflavin [cytoplasm] | several | - | MCH5 [YOR306C] | -
ribose transporter | D-ribose [extracellular] → D-ribose [cytoplasm] | several | - | HXT7 [YDR342C] or HXT4 [YHR092C] | -
thiamine-phosphate kinase | ATP + TMP → ADP + TDP | cytoplasm | - | - | -
thiamine diphosphate transport | TDP [cytoplasm] → TDP [mitochondrion] | several | - | TPC1 [YGR096W] | -
water diffusion | H2O [cytoplasm] → H2O [endoplasmic reticulum] | several | - | AQY2 [YLL052C] or AQY1 [YPR192W] | -
water diffusion | H2O [cytoplasm] → H2O [Golgi] | several | - | - | -
water diffusion | H2O [cytoplasm] → H2O [mitochondrion] | several | - | - | -
water diffusion | H2O [cytoplasm] → H2O [nucleus] | several | - | - | -
water diffusion | H2O [cytoplasm] → H2O [peroxisome] | several | - | - | -
water diffusion | H2O [cytoplasm] → H2O [vacuole] | several | - | - | -
xanthosine transport | xanthosine [extracellular] → xanthosine [cytoplasm] | several | - | - | -
coenzyme A: cytoplasm to LP | coenzyme A [cytoplasm] → coenzyme A [lipid particle] | several | - | - | -
H+ transport, cytoplasm-ER membrane | H+ [cytoplasm] → H+ [endoplasmic reticulum membrane] | several | - | - | -
H2O transport, cytoplasm-ER membrane | H2O [cytoplasm] → H2O [endoplasmic reticulum membrane] | several | - | AQY2 [YLL052C] or AQY1 [YPR192W] | -
CO2 transport, cytoplasm-ER membrane | carbon dioxide [cytoplasm] → carbon dioxide [endoplasmic reticulum membrane] | several | - | - | -
coenzyme A transport, cytoplasm-ER membrane | coenzyme A [cytoplasm] → coenzyme A [endoplasmic reticulum membrane] | several | - | - | -
NADPH transport, cytoplasm-ER membrane | NADPH [cytoplasm] → NADPH [endoplasmic reticulum membrane] | several | - | - | -
O2 transport, cytoplasm-ER membrane | oxygen [cytoplasm] → oxygen [endoplasmic reticulum membrane] | several | - | - | -
NADH transport, cytoplasm-ER membrane | NADH [cytoplasm] → NADH [endoplasmic reticulum membrane] | several | - | - | -
NAD transport, cytoplasm-ER membrane | NAD [cytoplasm] → NAD [endoplasmic reticulum membrane] | several | - | - | -
diphosphate transport, cytoplasm-ER membrane | diphosphate [cytoplasm] → diphosphate [endoplasmic reticulum membrane] | several | - | - | -
phosphate transport, cytoplasm-ER membrane | phosphate [cytoplasm] → phosphate [endoplasmic reticulum membrane] | several | - | - | -
CMP transport, cytoplasm-ER membrane | CMP [cytoplasm] → CMP [endoplasmic reticulum membrane] | several | - | - | -
ATP transport, cytoplasm-ER membrane | ATP [cytoplasm] → ATP [endoplasmic reticulum membrane] | several | - | - | -
AMP transport, cytoplasm-ER membrane | AMP [cytoplasm] → AMP [endoplasmic reticulum membrane] | several | - | - | -
NADPH transport, cytoplasm-lipid particle | NADPH [cytoplasm] → NADPH [lipid particle] | several | - | - | -
ATP transport, cytoplasm-lipid particle | ATP [cytoplasm] → ATP [lipid particle] | several | - | - | -
AMP transport, cytoplasm-lipid particle | AMP [cytoplasm] → AMP [lipid particle] | several | - | - | -
diphosphate transport, cytoplasm-lipid particle | diphosphate [cytoplasm] → diphosphate [lipid particle] | several | - | - | -
H2O transport, cytoplasm-lipid particle | H2O [cytoplasm] → H2O [lipid particle] | several | - | - | -